Pathway: Valine, leucine and isoleucine degradation - Candidatus Protochlamydia naegleriophila
KEGG pathway pnl00280
Organism: Candidatus Protochlamydia naegleriophila (Prokaryotes > Bacteria > Chlamydiota > Protochlamydia)
Genes are placed on KEGG's reference pathway by orthology. The organism may not use every step.
Class: Metabolism > Amino acid metabolism

[Reactions]
- Enzyme N6-(dihydrolipoyl)lysine => Enzyme N6-(lipoyl)lysine. Enzyme N6-(dihydrolipoyl)lysine + NAD+ <=> Enzyme N6-(lipoyl)lysine + NADH + H+ (R07618, EC 1.8.1.4). Catalysed by dihydrolipoyl dehydrogenase: lpdA1 (PNK_0143), lpdA2 (PNK_0792).
- L-Leucine <=> 4-Methyl-2-oxopentanoate. L-Leucine + H2O + NAD+ <=> 4-Methyl-2-oxopentanoate + Ammonia + NADH + H+ (R01088, EC 1.4.1.9). Catalysed by leucine dehydrogenase: ldh (PNK_0245).
- L-Valine <=> 3-Methyl-2-oxobutanoic acid. L-Valine + H2O + NAD+ <=> 3-Methyl-2-oxobutanoic acid + Ammonia + NADH + H+ (R01434, EC 1.4.1.9). Catalysed by leucine dehydrogenase: ldh.
